Prephenate biosynthesis in Mycolicibacterium moriokaense

Class: Metabolic intermediate biosynthesis. Proteins placed by automatic annotation (unreviewed entries).

Sub-pathway: prephenate from chorismate
Step 1 of 1: chorismate mutase (EC 5.4.99.5). Genes: C8E89_103313 (A0A318HK75)
  chorismate = prephenate [RHEA:13897]
